Ascorbate and aldarate metabolism - Comamonas sediminis
KEGG pathway csen00053
Organism: Comamonas sediminis (Prokaryotes > Bacteria > Betaproteobacteria > Comamonas)
The steps and any description are KEGG's general ones. This genome's genes are matched to them by orthology.
Class: Metabolism > Carbohydrate metabolism

[UDP-GlcA/GalA biosynthesis, UDP-Glc => UDP-GlcA => UDP-GalA (module M00999, complete in this genome)]
Step 1: UDP-glucose => UDP-glucuronate. UDP-glucose + H2O + 2 NAD+ <=> UDP-glucuronate + 2 NADH + 2 H+ (R00286, EC 1.1.1.22). Catalysed by UDPglucose 6-dehydrogenase: ACQYWY_18920.
Step 2: UDP-glucuronate <=> UDP-D-galacturonate (R01385, EC 5.1.3.6). Catalysed by UDP-glucuronate 4-epimerase: ACQYWY_18925.

[Further reactions]
- L-Gulonate <=> L-Gulono-1,4-lactone. L-Gulono-1,4-lactone + H2O <=> L-Gulonate (R02933, EC 3.1.1.17). Catalysed by gluconolactonase: ACQYWY_06505.
- D-Glucuronolactone <=> D-Glucarate. D-Glucuronolactone + NAD+ + 2 H2O <=> D-Glucarate + NADH + H+ (R02957, EC 1.2.1.3). Catalysed by aldehyde dehydrogenase (NAD+): ACQYWY_04070.
- D-Glucarate <=> 5-Dehydro-4-deoxy-D-glucarate. D-Glucarate <=> 5-Dehydro-4-deoxy-D-glucarate + H2O (R02752, EC 4.2.1.40). Catalysed by glucarate dehydratase: gudD (ACQYWY_06460), ACQYWY_13445.
- 5-Dehydro-4-deoxy-D-glucarate <=> 2,5-Dioxopentanoate. 5-Dehydro-4-deoxy-D-glucarate <=> 2,5-Dioxopentanoate + H2O + CO2 (R02279, EC 4.2.1.41). Catalysed by 5-dehydro-4-deoxyglucarate dehydratase: kdgD (ACQYWY_13495).
- 2,5-Dioxopentanoate <=> 2-Oxoglutarate. 2,5-Dioxopentanoate + NADP+ + H2O <=> 2-Oxoglutarate + NADPH + H+ (R00264, EC 1.2.1.26, 1.2.1.3). Catalysed by aldehyde dehydrogenase (NAD+): ACQYWY_04070; 2,5-dioxopentanoate dehydrogenase: ACQYWY_00500.
- D-Glucarate <=> 2-Dehydro-3-deoxy-D-glucarate. D-Glucarate <=> 2-Dehydro-3-deoxy-D-glucarate + H2O (R08056, EC 4.2.1.40). Catalysed by glucarate dehydratase: gudD, ACQYWY_13445.
- D-Galacturonate => D-Galactaro-1,5-lactone. D-Galacturonate + NAD+ <=> D-Galactaro-1,5-lactone + NADH + H+ (R10841, EC 1.1.1.203). Catalysed by uronate dehydrogenase: ACQYWY_13470.
- D-Arabinonate <=> 2-Dehydro-3-deoxy-D-xylonate. D-Arabinonate <=> 2-Dehydro-3-deoxy-D-xylonate + H2O (R03032, EC 4.2.1.5). Catalysed by D-arabinonate dehydratase: ACQYWY_07730.
- D-Galactarate <=> 5-Dehydro-4-deoxy-D-glucarate. D-Galactarate <=> 5-Dehydro-4-deoxy-D-glucarate + H2O (R05608, EC 4.2.1.42). Catalysed by galactarate dehydratase: garD (ACQYWY_13435).

[Modules complete in this genome]
- UDP-GlcA/GalA biosynthesis, UDP-Glc => UDP-GlcA => UDP-GalA (M00999)
